Pentose phosphate pathway in Bifidobacterium goeldii

Class: Carbohydrate degradation. Proteins placed by automatic annotation (unreviewed entries).

Sub-pathway: D-ribose 5-phosphate from D-ribulose 5-phosphate (non-oxidative stage)
Step 1 of 1: ribose-5-phosphate isomerase (EC 5.3.1.6). Genes: rpiA (D2E25_1398, A0A430FJ49)
  aldehydo-D-ribose 5-phosphate = D-ribulose 5-phosphate [RHEA:14657]

Sub-pathway: D-glyceraldehyde 3-phosphate and beta-D-fructose 6-phosphate from D-ribose 5-phosphate and D-xylulose 5-phosphate (non-oxidative stage)
Step 2 of 3: transaldolase (EC 2.2.1.2). Genes: tal (D2E25_0063, A0A430FLP4)
  D-sedoheptulose 7-phosphate + D-glyceraldehyde 3-phosphate = D-erythrose 4-phosphate + beta-D-fructose 6-phosphate [RHEA:17053]

Sub-pathway: D-ribulose 5-phosphate from D-glucose 6-phosphate (oxidative stage)
Step 1 of 3: glucose-6-phosphate dehydrogenase (NADP(+)) (EC 1.1.1.49); glucose-6-phosphate dehydrogenase [NAD(P)(+)] (EC 1.1.1.363). Genes: zwf (D2E25_1378, A0A430FJ29)
  D-glucose 6-phosphate + NADP(+) = 6-phospho-D-glucono-1,5-lactone + NADPH + H(+) [RHEA:15841]
Step 2 of 3: 6-phosphogluconolactonase (EC 3.1.1.31). Genes: pgl (D2E25_1376, A0A430FIS9)
  6-phospho-D-glucono-1,5-lactone + H2O = 6-phospho-D-gluconate + H(+) [RHEA:12556]
Step 3 of 3: phosphogluconate dehydrogenase (NADP(+)-dependent, decarboxylating) (EC 1.1.1.44). Genes: D2E25_1375 (A0A430FIS5)
  6-phospho-D-gluconate + NADP(+) = D-ribulose 5-phosphate + CO2 + NADPH [RHEA:10116]
